Organism: Miscanthus sinensis
Source: MapMan bin assignment (PLAZA 5.0)

Genes assigned to this bin (5):
Misin12G241400, Misin11G227800, Misin02G493400, Misin13G079500, Misin02G494000

MapMan bin: Vesicle trafficking > post-Golgi trafficking > target membrane fusion > membrane fusion complexes > Qc-type SNARE components > SYP5-group component
Identifier: 22.3.5.1.4.1
Parent bin: Vesicle trafficking > post-Golgi trafficking > target membrane fusion > membrane fusion complexes > Qc-type SNARE components
